Glycolysis / Gluconeogenesis in Acinetobacter harbinensis HITLi 7
Subsystem of EMBL GEMs Acinetobacter harbinensis HITLi 7, a genome-scale metabolic model of Acinetobacter harbinensis HITLi 7. It holds 13 reactions and 14 genes.
The model file names no subsystems; reactions are grouped by the subsystem or pathway that their identifiers have in BiGG, VMH, KEGG or MetaCyc, so a group may be only a fragment of its pathway.

reaction | equation | compartment | EC | gene rule | PMID
Alcohol dehydrogenase (ethanol, NADP) | Ethanol + Nicotinamide adenine dinucleotide phosphate <=> Acetaldehyde + H+ + Nicotinamide adenine dinucleotide phosphate - reduced | cytosol | 1.1.1.1, 1.1.1.184, 1.1.1.2 | WP_039620374.1 or WP_039620474.1 | -
Enolase | D-Glycerate 2-phosphate <=> H2O + Phosphoenolpyruvate | cytosol | 4.2.1.11 | WP_039622117.1 | -
Fructose-bisphosphate aldolase | D-Fructose 1,6-bisphosphate <=> Dihydroxyacetone phosphate + Glyceraldehyde 3-phosphate | cytosol | 4.1.2.13 | WP_039622014.1 | -
Triose-phosphate isomerase | Dihydroxyacetone phosphate <=> Glyceraldehyde 3-phosphate | cytosol | 5.3.1.1 | WP_039620785.1 | -
Glyceraldehyde-3-phosphate dehydrogenase | Glyceraldehyde 3-phosphate + Nicotinamide adenine dinucleotide + Phosphate <=> 3-Phospho-D-glyceroyl phosphate + H+ + Nicotinamide adenine dinucleotide - reduced | cytosol | 1.2.1.59 | WP_039622853.1 or WP_039622996.1 | -
Glyceraldehyde-3-phosphate dehydrogenase (NAD(P)+) (phosphorylating) | 3-Phospho-D-glyceroyl phosphate + H+ + Nicotinamide adenine dinucleotide phosphate - reduced => Glyceraldehyde 3-phosphate + Nicotinamide adenine dinucleotide phosphate + Phosphate | cytosol | 1.2.1.59 | WP_039622853.1 | -
Phosphoglycerate kinase | 3-Phospho-D-glycerate + ATP <=> 3-Phospho-D-glyceroyl phosphate + ADP | cytosol | 2.7.2.3 | WP_039622012.1 | -
Fructose-bisphosphatase | D-Fructose 1,6-bisphosphate + H2O => D-Fructose 6-phosphate + Phosphate | cytosol | 3.1.3.11 | WP_039623098.1 | -
Glucose-6-phosphate isomerase | D-Glucose 6-phosphate <=> D-Fructose 6-phosphate | cytosol | 5.3.1.9 | WP_039620527.1 | -
Hexokinase (D-glucose:ATP) | ATP + D-Glucose => ADP + D-Glucose 6-phosphate + H+ | cytosol | 2.7.1.2 | - | -
PEPCK re | GTP + Oxaloacetate => CO2 + GDP + Phosphoenolpyruvate | cytosol | 4.1.1.32 | WP_039621572.1 | -
Phosphoglycerate mutase | D-Glycerate 2-phosphate <=> 3-Phospho-D-glycerate | cytosol | 5.4.2.12 | WP_039620722.1 or WP_039622296.1 | -
Phosphoenolpyruvate synthase | ATP + H2O + Pyruvate => AMP + 2 H+ + Phosphoenolpyruvate + Phosphate | cytosol | 2.7.9.2 | WP_039622573.1 | -